One subsystem of AGORA2 Roseburia intestinalis ERR2221171, a genome-scale metabolic model of Roseburia intestinalis ERR2221171, version 2.01: 141 reactions and 115 genes (part 1 of 2).

1. 4-aminobenzoic acid transport via proton symport
   4-Aminobenzoate [extracellular space] + H+ [extracellular space] => 4-Aminobenzoate [cytosol] + H+ [cytosol]

2. N-acetylglucosamine transport via proton symport irreversible
   N-acetyl-D-glucosamine [extracellular space] + H+ [extracellular space] => N-acetyl-D-glucosamine [cytosol] + H+ [cytosol]

3. N-Acetyl-D-glucosamine transport via PEP:Pyr PTS, EC 2.7.1.69
   N-acetyl-D-glucosamine [extracellular space] + Phosphoenolpyruvate [cytosol] => N-acetyl-D-glucosamine 6-phosphate(2-) [cytosol] + Pyruvate [cytosol]
   Genes: unknown gene and ERR2221171.contigs.RAST.CDS.1909 and ERR2221171.contigs.RAST.CDS.1909 and (ERR2221171.contigs.RAST.CDS.1913 or ERR2221171.contigs.RAST.CDS.3707)

4. acetate transporter
   Acetate [extracellular space] <=> Acetate [cytosol]

5. adenine transport in via proton symport
   Adenine [extracellular space] + H+ [extracellular space] => Adenine [cytosol] + H+ [cytosol]

6. Adenosylcobalamin transport via ABC system
   Adenosylcobalamin [extracellular space] + ATP [cytosol] + H2O [cytosol] => Adenosylcobalamin [cytosol] + ADP [cytosol] + H+ [cytosol] + phosphate [cytosol]
   Genes: ERR2221171.contigs.RAST.CDS.954 and ERR2221171.contigs.RAST.CDS.955 and ERR2221171.contigs.RAST.CDS.953

7. L-alanyl-L-aspartate transport via ABC system
   L-alanyl-L-aspartate [extracellular space] + ATP [cytosol] + H2O [cytosol] => ADP [cytosol] + L-alanyl-L-aspartate [cytosol] + H+ [cytosol] + phosphate [cytosol]
   Genes: (ERR2221171.contigs.RAST.CDS.1289 or ERR2221171.contigs.RAST.CDS.943 or ERR2221171.contigs.RAST.CDS.3342) or (ERR2221171.contigs.RAST.CDS.941 or ERR2221171.contigs.RAST.CDS.1287) or (ERR2221171.contigs.RAST.CDS.1290 or ERR2221171.contigs.RAST.CDS.3341 or ERR2221171.contigs.RAST.CDS.942) or (ERR2221171.contigs.RAST.CDS.1291 or ERR2221171.contigs.RAST.CDS.938 or ERR2221171.contigs.RAST.CDS.821 or ERR2221171.contigs.RAST.CDS.3337)

8. L-alanyl-L-glutamine transport via ABC system
   L-alanyl-L-glutamine [extracellular space] + ATP [cytosol] + H2O [cytosol] => ADP [cytosol] + L-alanyl-L-glutamine [cytosol] + H+ [cytosol] + phosphate [cytosol]
   Genes: (ERR2221171.contigs.RAST.CDS.943 or ERR2221171.contigs.RAST.CDS.3342 or ERR2221171.contigs.RAST.CDS.1289) or (ERR2221171.contigs.RAST.CDS.941 or ERR2221171.contigs.RAST.CDS.1287) or (ERR2221171.contigs.RAST.CDS.942 or ERR2221171.contigs.RAST.CDS.3341 or ERR2221171.contigs.RAST.CDS.1290) or (ERR2221171.contigs.RAST.CDS.938 or ERR2221171.contigs.RAST.CDS.1291 or ERR2221171.contigs.RAST.CDS.821 or ERR2221171.contigs.RAST.CDS.3337)

9. L-alanyl-L-glutamate transport via ABC system
   L-alanyl-L-glutamate [extracellular space] + ATP [cytosol] + H2O [cytosol] => ADP [cytosol] + L-alanyl-L-glutamate [cytosol] + H+ [cytosol] + phosphate [cytosol]
   Genes: (ERR2221171.contigs.RAST.CDS.1289 or ERR2221171.contigs.RAST.CDS.943 or ERR2221171.contigs.RAST.CDS.3342) or (ERR2221171.contigs.RAST.CDS.1287 or ERR2221171.contigs.RAST.CDS.941) or (ERR2221171.contigs.RAST.CDS.942 or ERR2221171.contigs.RAST.CDS.3341 or ERR2221171.contigs.RAST.CDS.1290) or (ERR2221171.contigs.RAST.CDS.938 or ERR2221171.contigs.RAST.CDS.1291 or ERR2221171.contigs.RAST.CDS.821 or ERR2221171.contigs.RAST.CDS.3337)

10. L-alanylglycine transport via ABC system
   L-alanylglycine [extracellular space] + ATP [cytosol] + H2O [cytosol] => ADP [cytosol] + L-alanylglycine [cytosol] + H+ [cytosol] + phosphate [cytosol]
   Genes: (ERR2221171.contigs.RAST.CDS.3342 or ERR2221171.contigs.RAST.CDS.943 or ERR2221171.contigs.RAST.CDS.1289) or (ERR2221171.contigs.RAST.CDS.1287 or ERR2221171.contigs.RAST.CDS.941) or (ERR2221171.contigs.RAST.CDS.3341 or ERR2221171.contigs.RAST.CDS.942 or ERR2221171.contigs.RAST.CDS.1290) or (ERR2221171.contigs.RAST.CDS.1291 or ERR2221171.contigs.RAST.CDS.938 or ERR2221171.contigs.RAST.CDS.821 or ERR2221171.contigs.RAST.CDS.3337)

11. L-alanyl-L-histidine transport via ABC system
   L-alanyl-L-histidine [extracellular space] + ATP [cytosol] + H2O [cytosol] => ADP [cytosol] + L-alanyl-L-histidine [cytosol] + H+ [cytosol] + phosphate [cytosol]
   Genes: (ERR2221171.contigs.RAST.CDS.1289 or ERR2221171.contigs.RAST.CDS.943 or ERR2221171.contigs.RAST.CDS.3342) or (ERR2221171.contigs.RAST.CDS.941 or ERR2221171.contigs.RAST.CDS.1287) or (ERR2221171.contigs.RAST.CDS.3341 or ERR2221171.contigs.RAST.CDS.942 or ERR2221171.contigs.RAST.CDS.1290) or (ERR2221171.contigs.RAST.CDS.821 or ERR2221171.contigs.RAST.CDS.1291 or ERR2221171.contigs.RAST.CDS.938 or ERR2221171.contigs.RAST.CDS.3337)

12. L-alanyl-L-leucine transport via ABC system
   L-alanyl-L-leucine [extracellular space] + ATP [cytosol] + H2O [cytosol] => ADP [cytosol] + L-alanyl-L-leucine [cytosol] + H+ [cytosol] + phosphate [cytosol]
   Genes: (ERR2221171.contigs.RAST.CDS.1289 or ERR2221171.contigs.RAST.CDS.943 or ERR2221171.contigs.RAST.CDS.3342) or (ERR2221171.contigs.RAST.CDS.1287 or ERR2221171.contigs.RAST.CDS.941) or (ERR2221171.contigs.RAST.CDS.3341 or ERR2221171.contigs.RAST.CDS.942 or ERR2221171.contigs.RAST.CDS.1290) or (ERR2221171.contigs.RAST.CDS.3337 or ERR2221171.contigs.RAST.CDS.1291 or ERR2221171.contigs.RAST.CDS.938 or ERR2221171.contigs.RAST.CDS.821)

13. L-alanyl-L-threonine transport via ABC system
   L-alanyl-L-threonine [extracellular space] + ATP [cytosol] + H2O [cytosol] => ADP [cytosol] + L-alanyl-L-threonine [cytosol] + H+ [cytosol] + phosphate [cytosol]
   Genes: (ERR2221171.contigs.RAST.CDS.3342 or ERR2221171.contigs.RAST.CDS.943 or ERR2221171.contigs.RAST.CDS.1289) or (ERR2221171.contigs.RAST.CDS.941 or ERR2221171.contigs.RAST.CDS.1287) or (ERR2221171.contigs.RAST.CDS.3341 or ERR2221171.contigs.RAST.CDS.942 or ERR2221171.contigs.RAST.CDS.1290) or (ERR2221171.contigs.RAST.CDS.3337 or ERR2221171.contigs.RAST.CDS.821 or ERR2221171.contigs.RAST.CDS.1291 or ERR2221171.contigs.RAST.CDS.938)

14. L-Alanine Reversible Transport via Proton Symport
   L-alanine [extracellular space] + H+ [extracellular space] <=> L-alanine [cytosol] + H+ [cytosol]
   Genes: ERR2221171.contigs.RAST.CDS.946

15. arbutin transport via PEP:Pyr PTS
   Arbutin [extracellular space] + Phosphoenolpyruvate [cytosol] => Arbutin 6-phosphate [cytosol] + Pyruvate [cytosol]
   Genes: ERR2221171.contigs.RAST.CDS.1910 and (ERR2221171.contigs.RAST.CDS.1913 or ERR2221171.contigs.RAST.CDS.3707) and ERR2221171.contigs.RAST.CDS.1910 and unknown gene and ERR2221171.contigs.RAST.CDS.1910

16. L-arabinose transport via ABC system, EC 3.6.3.17
   L-arabinose [extracellular space] + ATP [cytosol] + H2O [cytosol] => ADP [cytosol] + L-arabinose [cytosol] + H+ [cytosol] + phosphate [cytosol]
   Genes: ((ERR2221171.contigs.RAST.CDS.2182 or ERR2221171.contigs.RAST.CDS.925 or ERR2221171.contigs.RAST.CDS.1544 or ERR2221171.contigs.RAST.CDS.2007 or ERR2221171.contigs.RAST.CDS.1159 or ERR2221171.contigs.RAST.CDS.155) and (ERR2221171.contigs.RAST.CDS.2183 or ERR2221171.contigs.RAST.CDS.923 or ERR2221171.contigs.RAST.CDS.1546 or ERR2221171.contigs.RAST.CDS.1161 or ERR2221171.contigs.RAST.CDS.1983) and (ERR2221171.contigs.RAST.CDS.1545 or ERR2221171.contigs.RAST.CDS.924 or ERR2221171.contigs.RAST.CDS.1160)) or ERR2221171.contigs.RAST.CDS.508 or (unknown gene and ERR2221171.contigs.RAST.CDS.2088 and ERR2221171.contigs.RAST.CDS.4019)

17. L-arganine reversible transport via proton symport
   L-arginine [extracellular space] + H+ [extracellular space] <=> L-arginine [cytosol] + H+ [cytosol]

18. L-asparagine reversible transport via proton symport
   L-asparagine [extracellular space] + H+ [extracellular space] <=> L-asparagine [cytosol] + H+ [cytosol]

19. L-aspartate reversible transport via proton symport
   L-aspartate [extracellular space] + H+ [extracellular space] <=> L-aspartate [cytosol] + H+ [cytosol]

20. Biotin transport via ABC system
   ATP [cytosol] + Biotin [extracellular space] + H2O [cytosol] => ADP [cytosol] + Biotin [cytosol] + H+ [cytosol] + phosphate [cytosol]
   Genes: ERR2221171.contigs.RAST.CDS.1164 or ERR2221171.contigs.RAST.CDS.3815

21. Butyrate Transport via Proton Symport, Reversible
   Butyrate [extracellular space] + H+ [extracellular space] <=> Butyrate [cytosol] + H+ [cytosol]

22. Calcium transport via proton antiport, irreversible
   calcium(2+) [extracellular space] + H+ [cytosol] => calcium(2+) [cytosol] + H+ [extracellular space]

23. Cob(1)alamin transport via ABC system, EC 3.6.3.33
   ATP [cytosol] + Cob(I)alamin [extracellular space] + H2O [cytosol] => ADP [cytosol] + Cob(I)alamin [cytosol] + H+ [cytosol] + phosphate [cytosol]
   Genes: ERR2221171.contigs.RAST.CDS.954 and unknown gene and ERR2221171.contigs.RAST.CDS.955 and ERR2221171.contigs.RAST.CDS.953

24. Cob(II)alamin transport via ABC system
   ATP [cytosol] + Cob(II)alamin [extracellular space] + H2O [cytosol] => ADP [cytosol] + Cob(II)alamin [cytosol] + H+ [cytosol] + phosphate [cytosol]
   Genes: ERR2221171.contigs.RAST.CDS.954 and ERR2221171.contigs.RAST.CDS.953 and ERR2221171.contigs.RAST.CDS.955

25. cadmium transport out via ABC system, EC 3.6.3.3, 3.6.3.46
   ATP [cytosol] + Cadmium [cytosol] + H2O [cytosol] => ADP [cytosol] + Cadmium [extracellular space] + H+ [cytosol] + phosphate [cytosol]
   Genes: ERR2221171.contigs.RAST.CDS.2414 or ERR2221171.contigs.RAST.CDS.184 or ERR2221171.contigs.RAST.CDS.2457 or ERR2221171.contigs.RAST.CDS.2630 or ERR2221171.contigs.RAST.CDS.2632 or ERR2221171.contigs.RAST.CDS.60

26. Cellobiose transport via ATP transporter
   ATP [cytosol] + cellobiose [extracellular space] + H2O [cytosol] => ADP [cytosol] + cellobiose [cytosol] + H+ [cytosol] + phosphate [cytosol]

27. L-cysteinylglycine transport via ABC system
   ATP [cytosol] + L-cysteinylglycine [extracellular space] + H2O [cytosol] => ADP [cytosol] + L-cysteinylglycine [cytosol] + H+ [cytosol] + phosphate [cytosol]
   Genes: (ERR2221171.contigs.RAST.CDS.1289 or ERR2221171.contigs.RAST.CDS.943 or ERR2221171.contigs.RAST.CDS.3342) or (ERR2221171.contigs.RAST.CDS.1287 or ERR2221171.contigs.RAST.CDS.941) or (ERR2221171.contigs.RAST.CDS.3341 or ERR2221171.contigs.RAST.CDS.942 or ERR2221171.contigs.RAST.CDS.1290) or (ERR2221171.contigs.RAST.CDS.3337 or ERR2221171.contigs.RAST.CDS.938 or ERR2221171.contigs.RAST.CDS.1291 or ERR2221171.contigs.RAST.CDS.821)

28. CO2 Transporter via Diffusion
   CO2 [extracellular space] <=> CO2 [cytosol]

29. cobalt transport in/out via permease (no H+)
   Co2+ [cytosol] <=> Co2+ [extracellular space]
   Genes: ERR2221171.contigs.RAST.CDS.1708 or ERR2221171.contigs.RAST.CDS.584

30. L-cysteine reversible transport via proton symport
   L-cysteine [extracellular space] + H+ [extracellular space] <=> L-cysteine [cytosol] + H+ [cytosol]

31. D-Alanine Transport via Proton Symport
   D-alanine [extracellular space] + H+ [extracellular space] <=> D-alanine [cytosol] + H+ [cytosol]
   Genes: ERR2221171.contigs.RAST.CDS.946

32. M-diaminopimelic acid ABC transport
   meso-2,6-Diaminoheptanedioate [extracellular space] + ATP [cytosol] + H2O [cytosol] => meso-2,6-Diaminoheptanedioate [cytosol] + ADP [cytosol] + H+ [cytosol] + phosphate [cytosol]

33. Dextrin uptake via ABC transporter
   ATP [cytosol] + Dextrin [extracellular space] + H2O [cytosol] => ADP [cytosol] + Dextrin [cytosol] + H+ [cytosol] + phosphate [cytosol]

34. Deoxyribose transport via ABC system
   ATP [cytosol] + 2-deoxy-D-ribose [extracellular space] + H2O [cytosol] => ADP [cytosol] + 2-deoxy-D-ribose [cytosol] + H+ [cytosol] + phosphate [cytosol]
   Genes: unknown genes and ERR2221171.contigs.RAST.CDS.1435 and unknown gene

35. D-Lactate Transport via Proton Symport
   H+ [extracellular space] + D-lactate [extracellular space] <=> H+ [cytosol] + D-lactate [cytosol]

36. ethanol reversible transport via proton symport
   Ethanol [extracellular space] + H+ [extracellular space] <=> Ethanol [cytosol] + H+ [cytosol]

37. iron (II) transport via ABC system
   ATP [cytosol] + Fe2+ [extracellular space] + H2O [cytosol] => ADP [cytosol] + Fe2+ [cytosol] + H+ [cytosol] + phosphate [cytosol]
   Genes: ERR2221171.contigs.RAST.CDS.1924 or ERR2221171.contigs.RAST.CDS.161

38. iron (III) transport via ABC system, EC 3.6.3.30
   ATP [cytosol] + Fe3+ [extracellular space] + H2O [cytosol] => ADP [cytosol] + Fe3+ [cytosol] + H+ [cytosol] + phosphate [cytosol]

39. Folate Transport via Proton Symport
   Folate [extracellular space] + H+ [extracellular space] <=> Folate [cytosol] + H+ [cytosol]

40. formate transport via diffusion
   Formate [extracellular space] <=> Formate [cytosol]

41. D-fructose transport via PEP:Pyr PTS
   D-Fructose [extracellular space] + Phosphoenolpyruvate [cytosol] => D-Fructose 1-phosphate [cytosol] + Pyruvate [cytosol]
   Genes: ERR2221171.contigs.RAST.CDS.3705 and unknown gene and ERR2221171.contigs.RAST.CDS.3705 and (ERR2221171.contigs.RAST.CDS.3707 or ERR2221171.contigs.RAST.CDS.1913) and ERR2221171.contigs.RAST.CDS.3705

42. Transport of D-Fructose via Uniport
   D-Fructose [extracellular space] <=> D-Fructose [cytosol]

43. fumarate reversible transport via symport
   Fumarate [extracellular space] + H+ [extracellular space] <=> Fumarate [cytosol] + H+ [cytosol]
   Genes: ERR2221171.contigs.RAST.CDS.2403 or ERR2221171.contigs.RAST.CDS.2397

44. Galactitol transport via PEP:Pyr PTS
   galactitol [extracellular space] + Phosphoenolpyruvate [cytosol] => Galactitol 1-phosphate [cytosol] + Pyruvate [cytosol]
   Genes: (ERR2221171.contigs.RAST.CDS.3707 or ERR2221171.contigs.RAST.CDS.1913) and unknown genes

45. galacturonate transport in via proton symport
   D-Galacturonate [cytosol] + H+ [cytosol] <=> D-Galacturonate [extracellular space] + H+ [extracellular space]

46. D-galactose transport via ABC system, EC 3.6.3.17
   ATP [cytosol] + D-Galactose [extracellular space] + H2O [cytosol] => ADP [cytosol] + D-Galactose [cytosol] + H+ [cytosol] + phosphate [cytosol]
   Genes: ERR2221171.contigs.RAST.CDS.1436 and unknown gene and (ERR2221171.contigs.RAST.CDS.1430 or ERR2221171.contigs.RAST.CDS.1437)

47. D-glucosamine transport via PEP:Pyr PTS
   D-Glucosamine [extracellular space] + Phosphoenolpyruvate [cytosol] => D-Glucosamine 6-phosphate [cytosol] + Pyruvate [cytosol]
   Genes: unknown gene and (ERR2221171.contigs.RAST.CDS.3707 or ERR2221171.contigs.RAST.CDS.1913)

48. glucosamine transport (proton symport)
   D-Glucosamine [extracellular space] + H+ [extracellular space] <=> D-Glucosamine [cytosol] + H+ [cytosol]

49. glucuronate transport in via proton symport
   D-glucuronate [extracellular space] + H+ [extracellular space] <=> D-glucuronate [cytosol] + H+ [cytosol]

50. D-glucose transport via ABC system, EC 3.6.3.17
   ATP [cytosol] + D-glucose [extracellular space] + H2O [cytosol] => ADP [cytosol] + D-glucose [cytosol] + H+ [cytosol] + phosphate [cytosol]
   Genes: ((ERR2221171.contigs.RAST.CDS.1161 or ERR2221171.contigs.RAST.CDS.1983 or ERR2221171.contigs.RAST.CDS.923 or ERR2221171.contigs.RAST.CDS.2183 or ERR2221171.contigs.RAST.CDS.1546) and (ERR2221171.contigs.RAST.CDS.1160 or ERR2221171.contigs.RAST.CDS.924 or ERR2221171.contigs.RAST.CDS.1545) and (ERR2221171.contigs.RAST.CDS.925 or ERR2221171.contigs.RAST.CDS.2182 or ERR2221171.contigs.RAST.CDS.1544 or ERR2221171.contigs.RAST.CDS.2007 or ERR2221171.contigs.RAST.CDS.1159 or ERR2221171.contigs.RAST.CDS.155)) or ERR2221171.contigs.RAST.CDS.508

51. D-glucose transport via PEP:Pyr PTS
   D-glucose [extracellular space] + Phosphoenolpyruvate [cytosol] => D-Glucose 6-phosphate [cytosol] + Pyruvate [cytosol]
   Genes: (ERR2221171.contigs.RAST.CDS.1913 or ERR2221171.contigs.RAST.CDS.3707) and unknown genes

52. L-glutamine reversible transport via proton symport
   L-glutamine [extracellular space] + H+ [extracellular space] <=> L-glutamine [cytosol] + H+ [cytosol]

53. Glycyl-L-asparagine transport via ABC system
   ATP [cytosol] + Glycyl-L-asparagine [extracellular space] + H2O [cytosol] => ADP [cytosol] + Glycyl-L-asparagine [cytosol] + H+ [cytosol] + phosphate [cytosol]
   Genes: (ERR2221171.contigs.RAST.CDS.943 or ERR2221171.contigs.RAST.CDS.3342 or ERR2221171.contigs.RAST.CDS.1289) or (ERR2221171.contigs.RAST.CDS.1287 or ERR2221171.contigs.RAST.CDS.941) or (ERR2221171.contigs.RAST.CDS.3341 or ERR2221171.contigs.RAST.CDS.942 or ERR2221171.contigs.RAST.CDS.1290) or (ERR2221171.contigs.RAST.CDS.1291 or ERR2221171.contigs.RAST.CDS.821 or ERR2221171.contigs.RAST.CDS.938 or ERR2221171.contigs.RAST.CDS.3337)

54. Glycyl-L-aspartate transport via ABC system
   ATP [cytosol] + Glycyl-L-aspartate [extracellular space] + H2O [cytosol] => ADP [cytosol] + Glycyl-L-aspartate [cytosol] + H+ [cytosol] + phosphate [cytosol]
   Genes: (ERR2221171.contigs.RAST.CDS.3342 or ERR2221171.contigs.RAST.CDS.943 or ERR2221171.contigs.RAST.CDS.1289) or (ERR2221171.contigs.RAST.CDS.1287 or ERR2221171.contigs.RAST.CDS.941) or (ERR2221171.contigs.RAST.CDS.1290 or ERR2221171.contigs.RAST.CDS.3341 or ERR2221171.contigs.RAST.CDS.942) or (ERR2221171.contigs.RAST.CDS.3337 or ERR2221171.contigs.RAST.CDS.1291 or ERR2221171.contigs.RAST.CDS.821 or ERR2221171.contigs.RAST.CDS.938)

55. Gly-Cys ABC transporter
   ATP [cytosol] + Gly-Cys [extracellular space] + H2O [cytosol] => ADP [cytosol] + Gly-Cys [cytosol] + H+ [cytosol] + phosphate [cytosol]
   Genes: (ERR2221171.contigs.RAST.CDS.3342 or ERR2221171.contigs.RAST.CDS.943 or ERR2221171.contigs.RAST.CDS.1289) or (ERR2221171.contigs.RAST.CDS.1287 or ERR2221171.contigs.RAST.CDS.941) or (ERR2221171.contigs.RAST.CDS.3341 or ERR2221171.contigs.RAST.CDS.942 or ERR2221171.contigs.RAST.CDS.1290) or (ERR2221171.contigs.RAST.CDS.821 or ERR2221171.contigs.RAST.CDS.1291 or ERR2221171.contigs.RAST.CDS.938 or ERR2221171.contigs.RAST.CDS.3337)

56. Glycerol Transport via Channel
   Glycerol [cytosol] <=> Glycerol [extracellular space]
   Genes: ERR2221171.contigs.RAST.CDS.3845

57. Glycyl-L-glutamine transport via ABC system
   ATP [cytosol] + Glycyl-L-glutamine [extracellular space] + H2O [cytosol] => ADP [cytosol] + Glycyl-L-glutamine [cytosol] + H+ [cytosol] + phosphate [cytosol]
   Genes: (ERR2221171.contigs.RAST.CDS.1289 or ERR2221171.contigs.RAST.CDS.943 or ERR2221171.contigs.RAST.CDS.3342) or (ERR2221171.contigs.RAST.CDS.941 or ERR2221171.contigs.RAST.CDS.1287) or (ERR2221171.contigs.RAST.CDS.1290 or ERR2221171.contigs.RAST.CDS.942 or ERR2221171.contigs.RAST.CDS.3341) or (ERR2221171.contigs.RAST.CDS.938 or ERR2221171.contigs.RAST.CDS.1291 or ERR2221171.contigs.RAST.CDS.821 or ERR2221171.contigs.RAST.CDS.3337)

58. Glycyl-L-glutamate transport via ABC system
   ATP [cytosol] + Glycyl-L-glutamate [extracellular space] + H2O [cytosol] => ADP [cytosol] + Glycyl-L-glutamate [cytosol] + H+ [cytosol] + phosphate [cytosol]
   Genes: (ERR2221171.contigs.RAST.CDS.3342 or ERR2221171.contigs.RAST.CDS.943 or ERR2221171.contigs.RAST.CDS.1289) or (ERR2221171.contigs.RAST.CDS.1287 or ERR2221171.contigs.RAST.CDS.941) or (ERR2221171.contigs.RAST.CDS.3341 or ERR2221171.contigs.RAST.CDS.942 or ERR2221171.contigs.RAST.CDS.1290) or (ERR2221171.contigs.RAST.CDS.3337 or ERR2221171.contigs.RAST.CDS.1291 or ERR2221171.contigs.RAST.CDS.938 or ERR2221171.contigs.RAST.CDS.821)

59. Transport of Glycylleucine by the Apical Pept1 Amino Acid Transporters
   Glycylleucine [extracellular space] + H+ [extracellular space] => Glycylleucine [cytosol] + H+ [cytosol]
   Genes: (ERR2221171.contigs.RAST.CDS.3342 or ERR2221171.contigs.RAST.CDS.943 or ERR2221171.contigs.RAST.CDS.1289) or (ERR2221171.contigs.RAST.CDS.941 or ERR2221171.contigs.RAST.CDS.1287) or (ERR2221171.contigs.RAST.CDS.1290 or ERR2221171.contigs.RAST.CDS.942 or ERR2221171.contigs.RAST.CDS.3341) or (ERR2221171.contigs.RAST.CDS.3337 or ERR2221171.contigs.RAST.CDS.938 or ERR2221171.contigs.RAST.CDS.1291 or ERR2221171.contigs.RAST.CDS.821)

60. Glycyl-L-methionine transport via ABC system
   ATP [cytosol] + Glycyl-L-methionine [extracellular space] + H2O [cytosol] => ADP [cytosol] + Glycyl-L-methionine [cytosol] + H+ [cytosol] + phosphate [cytosol]
   Genes: (ERR2221171.contigs.RAST.CDS.1289 or ERR2221171.contigs.RAST.CDS.3342 or ERR2221171.contigs.RAST.CDS.943) or (ERR2221171.contigs.RAST.CDS.1287 or ERR2221171.contigs.RAST.CDS.941) or (ERR2221171.contigs.RAST.CDS.3341 or ERR2221171.contigs.RAST.CDS.942 or ERR2221171.contigs.RAST.CDS.1290) or (ERR2221171.contigs.RAST.CDS.3337 or ERR2221171.contigs.RAST.CDS.938 or ERR2221171.contigs.RAST.CDS.1291 or ERR2221171.contigs.RAST.CDS.821)

61. Glycyl-L-phenylalanine transport via ABC system
   ATP [cytosol] + Glycylphenylalanine [extracellular space] + H2O [cytosol] => ADP [cytosol] + Glycylphenylalanine [cytosol] + H+ [cytosol] + phosphate [cytosol]
   Genes: (ERR2221171.contigs.RAST.CDS.3342 or ERR2221171.contigs.RAST.CDS.943 or ERR2221171.contigs.RAST.CDS.1289) or (ERR2221171.contigs.RAST.CDS.941 or ERR2221171.contigs.RAST.CDS.1287) or (ERR2221171.contigs.RAST.CDS.1290 or ERR2221171.contigs.RAST.CDS.3341 or ERR2221171.contigs.RAST.CDS.942) or (ERR2221171.contigs.RAST.CDS.3337 or ERR2221171.contigs.RAST.CDS.821 or ERR2221171.contigs.RAST.CDS.1291 or ERR2221171.contigs.RAST.CDS.938)

62. Glycyl-L-proline transport via ABC system
   ATP [cytosol] + Glycylproline [extracellular space] + H2O [cytosol] => ADP [cytosol] + Glycylproline [cytosol] + H+ [cytosol] + phosphate [cytosol]
   Genes: (ERR2221171.contigs.RAST.CDS.3342 or ERR2221171.contigs.RAST.CDS.943 or ERR2221171.contigs.RAST.CDS.1289) or (ERR2221171.contigs.RAST.CDS.1287 or ERR2221171.contigs.RAST.CDS.941) or (ERR2221171.contigs.RAST.CDS.1290 or ERR2221171.contigs.RAST.CDS.3341 or ERR2221171.contigs.RAST.CDS.942) or (ERR2221171.contigs.RAST.CDS.3337 or ERR2221171.contigs.RAST.CDS.1291 or ERR2221171.contigs.RAST.CDS.938 or ERR2221171.contigs.RAST.CDS.821)

Subsystem: Transport, extracellular